AMP biosynthesis via de novo pathway in Limimaricola cinnabarinus LL-001

Class: Purine metabolism. Proteins placed by automatic annotation (unreviewed entries).

Sub-pathway: AMP from IMP
Step 1 of 2: adenylosuccinate synthase (EC 6.3.4.4). Genes: purA (MBELCI_1808, U2YL37)
  IMP + L-aspartate + GTP = N(6)-(1,2-dicarboxyethyl)-AMP + GDP + phosphate + 2 H(+) [RHEA:15753]
Step 2 of 2: adenylosuccinate lyase (EC 4.3.2.2). Genes: MBELCI_1024 (U2Z1M2)
  (2S)-2-[5-amino-1-(5-phospho-beta-D-ribosyl)imidazole-4-carboxamido]succinate = 5-amino-1-(5-phospho-beta-D-ribosyl)imidazole-4-carboxamide + fumarate [RHEA:23920]
  N(6)-(1,2-dicarboxyethyl)-AMP = fumarate + AMP [RHEA:16853]
